adenosine nucleotides degradation I

Organism: Mimulus guttatus
Source: MguttatusCyc enzyme list, placed on PMN pathways by enzyme name (computationally predicted pathway/genome database)

Reaction steps:
1. H+ + AMP + H2O => IMP + ammonium (EC 3.5.4.17, 3.5.4.6; AMP-DEAMINASE-RXN)
   enzyme: AMP deaminase, encoded by Migut.L02027, Migut.J00142, Migut.L01353
2. IMP + H2O + NAD+ <=> XMP + NADH + H+ (EC 1.1.1.205; IMP-DEHYDROG-RXN)
   enzyme: inosine 5'-monophosphate dehydrogenase, encoded by Migut.M01507
3. XMP + H2O => xanthosine + phosphate (EC 3.1.3.5; XMPXAN-RXN)
   no enzyme is linked to this step in the database
4. xanthosine + H2O => D-ribofuranose + xanthine (EC 3.2.2.1; RXN0-363)
   no enzyme is linked to this step in the database
5. IMP + H2O => inosine + phosphate (EC 3.1.3.99, 3.1.3.5; RXN-7607)
   no enzyme is linked to this step in the database
   follows step 1
6. inosine + H2O => D-ribofuranose + hypoxanthine (EC 3.2.2.2; INOSINE-NUCLEOSIDASE-RXN)
   enzyme: inosine nucleosidase, encoded by Migut.J01058, Migut.N03025, Migut.G00234
7. hypoxanthine + NAD+ + H2O => xanthine + NADH + H+ (EC 1.17.1.4; RXN-7682)
   no enzyme is linked to this step in the database
8. xanthine + NAD+ + H2O <=> urate + NADH + H+ (EC 1.17.1.4; RXN0-901)
   enzyme: xanthine:NAD+ oxidoreductase, encoded by Migut.D00593, Migut.D00590
   follows step 4

Genes (9): Migut.L02027, Migut.J00142, Migut.L01353, Migut.M01507, Migut.J01058, Migut.N03025, Migut.G00234, Migut.D00593, Migut.D00590

Identifier: PWY-6596
Synonyms: purine nucleotide catabolism
Pathway class: Adenosine Nucleotide Degradation
Part of: purine nucleotides degradation I (plants)
Evidence in the reference record: computational

Summary (from the reference record of this pathway):
General Background The distinction between nucleoside degradation and salvage is not always straight forward. A general rule is that degradation pathways start with the nucleotide forms and convert them to simpler forms, eventually leading to complete mineralization, while salvage pathways start with either the nucleoside or the free base form, and convert those to the nucleotide forms. Nucleotide recycling is achieved by a combination of both types - a nucleotide is partially degraded via a degradation pathway, but the products are shuttled into a salvage pathway rather then towrds complete mineralization. About This Pathway In most plants, purine nucleotides are completely degraded to CO2 and ammonia via the ureides S-allantoin and allantoate. This degradation proceeds via the intermediates xanthine and urate. The initial step of AMP degradation is the conversion of AMP to IMP, which is converted to xanthine in two alternative routes, via xanthosine or hypoxanthine. The product of this pathway, urate, is converted to to S-allantoin as described in urate degradation to allantoin. The plant pathway is very similar to that found in mammals. However, mammals do not have the enzyme guanosine deaminase (EC 3.5.4.15) [PMID 14725335] (see purine nucleotides degradation II (aerobic)).
